Organism: Microbulbifer marinus. Proteins placed by automatic annotation (unreviewed entries).

Sub-pathway: GDP-alpha-D-mannose from alpha-D-mannose 1-phosphate (GTP route)
Step 1 of 1: mannose-1-phosphate guanylyltransferase (EC 2.7.7.13). Genes: SAMN05216562_0296 (A0A1H3VX40), SAMN05216562_3323 (A0A1H4BJV7)
  alpha-D-mannose 1-phosphate + GTP + H(+) = GDP-alpha-D-mannose + diphosphate [RHEA:15229]

Pathway: GDP-alpha-D-mannose biosynthesis (nucleotide-sugar biosynthesis) in Microbulbifer marinus.
